Pathway: Amino sugar and nucleotide sugar metabolism - Campylobacter sp. RM16704
KEGG pathway camr00520
Organism: Campylobacter sp. RM16704 (Prokaryotes > Bacteria > Campylobacterota > Campylobacter)
Projected from a reference pathway through KEGG orthologs, so not all of it need apply to this organism.
Class: Metabolism > Glycan biosynthesis and metabolism

## UDP-MurNAc biosynthesis, Fru-6P => UDP-MurNAc (module M00995, complete in this genome)
1) D-Fructose 6-phosphate => D-Glucosamine 6-phosphate. L-Glutamine + D-Fructose 6-phosphate <=> L-Glutamate + D-Glucosamine 6-phosphate (R00768, EC 2.6.1.16). Catalysed by glutamine---fructose-6-phosphate transaminase (isomerizing): glmS (CAQ16704_0441).
2) D-Glucosamine 6-phosphate <=> alpha-D-Glucosamine 1-phosphate. alpha-D-Glucosamine 1-phosphate <=> D-Glucosamine 6-phosphate (R02060, EC 5.4.2.10). Catalysed by phosphoglucosamine mutase: glmM (CAQ16704_1571).
3) alpha-D-Glucosamine 1-phosphate => N-Acetyl-alpha-D-glucosamine 1-phosphate. Acetyl-CoA + alpha-D-Glucosamine 1-phosphate <=> CoA + N-Acetyl-alpha-D-glucosamine 1-phosphate (R05332, EC 2.3.1.157). Catalysed by bifunctional UDP-N-acetylglucosamine pyrophosphorylase / glucosamine-1-phosphate N-acetyltransferase: glmU (CAQ16704_0968).
4) N-Acetyl-alpha-D-glucosamine 1-phosphate => UDP-N-acetyl-alpha-D-glucosamine. UTP + N-Acetyl-alpha-D-glucosamine 1-phosphate <=> Diphosphate + UDP-N-acetyl-alpha-D-glucosamine (R00416, EC 2.7.7.23). Catalysed by bifunctional UDP-N-acetylglucosamine pyrophosphorylase / glucosamine-1-phosphate N-acetyltransferase: glmU.
5) UDP-N-acetyl-alpha-D-glucosamine => UDP-N-acetyl-3-(1-carboxyvinyl)-D-glucosamine. Phosphoenolpyruvate + UDP-N-acetyl-alpha-D-glucosamine <=> UDP-N-acetyl-3-(1-carboxyvinyl)-D-glucosamine + Orthophosphate (R00660, EC 2.5.1.7). Catalysed by UDP-N-acetylglucosamine 1-carboxyvinyltransferase: murA (CAQ16704_0807).
6) UDP-N-acetyl-3-(1-carboxyvinyl)-D-glucosamine => UDP-N-acetylmuramate. UDP-N-acetylmuramate + NAD+ <=> UDP-N-acetyl-3-(1-carboxyvinyl)-D-glucosamine + NADH + H+ (R03191, EC 1.3.1.98). Catalysed by UDP-N-acetylmuramate dehydrogenase: murB (CAQ16704_0154). Alternatively: UDP-N-acetylmuramate + NADP+ <=> UDP-N-acetyl-3-(1-carboxyvinyl)-D-glucosamine + NADPH + H+ (R03192, EC 1.3.1.98). Catalysed by UDP-N-acetylmuramate dehydrogenase: murB.

## UDP-Glc biosynthesis, Glc => UDP-Glc (module M00549, partly present)
1) alpha-D-Glucose => alpha-D-Glucose 6-phosphate. Reaction R01786 or R02189. No gene is listed for this step.
2) alpha-D-Glucose 6-phosphate <=> D-Glucose 1-phosphate. D-Glucose 1-phosphate <=> alpha-D-Glucose 6-phosphate (R00959, EC 5.4.2.2). Catalysed by phosphomannomutase / phosphoglucomutase: CAQ16704_0269.
3) D-Glucose 1-phosphate <=> UDP-glucose. UTP + D-Glucose 1-phosphate <=> Diphosphate + UDP-glucose (R00289, EC 2.7.7.9). Catalysed by UTP--glucose-1-phosphate uridylyltransferase: galU (CAQ16704_0260).

## Further reactions
  D-Mannose 6-phosphate <=> D-Mannose 1-phosphate (R01818, EC 5.4.2.8). Catalysed by phosphomannomutase / phosphoglucomutase: CAQ16704_0269.
  UDP-glucose <=> UDP-alpha-D-galactose (R00291, EC 5.1.3.2). Catalysed by UDP-glucose 4-epimerase: gne (CAQ16704_1260).
  alpha-D-Glucose 6-phosphate <=> beta-D-Fructose 6-phosphate (R02740, EC 5.3.1.9). Catalysed by glucose-6-phosphate isomerase: pgi (CAQ16704_0259).
  alpha-D-Glucose 6-phosphate <=> D-Fructose 6-phosphate (R13199, EC 5.3.1.9). Catalysed by glucose-6-phosphate isomerase: pgi.
  GDP-L-fucose <=> GDP-4-dehydro-6-deoxy-D-mannose. GDP-L-fucose + NADP+ <=> GDP-4-dehydro-6-deoxy-D-mannose + NADPH + H+ (R05692, EC 1.1.1.271). Catalysed by GDP-L-fucose synthase: CAQ16704_0312, CAQ16704_0313.

## Other genes on the map
  CAQ16704_1060: aminotransferase, DegT/DnrJ/EryC1/StrS family [K13017; EC 2.6.1.98]
  pseB (CAQ16704_1310): UDP-N-acetylglucosamine 4,6-dehydratase [K15894; EC 4.2.1.115]
  pseC (CAQ16704_1311): UDP-2-acetamido-2,6-dideoxy-beta-L-arabino-hex-4-ulose aminotransferase [K15895; EC 2.6.1.92]
  pseH (CAQ16704_1327): UDP-4-amino-4,6-dideoxy-beta-L-AltNAc o-acetyltransferase (1 domain) [K15896; EC 2.3.1.202]
  CAQ16704_1330: acetyltransferase [K15896; EC 2.3.1.202]
  pseG (CAQ16704_1326): UDP-2,4-diacetamido-2,4, 6-trideoxy-beta-L-altropyranosyl transferase [K15897; EC 3.6.1.57]
  pseI (CAQ16704_0169): pseudaminic acid synthase [K15898; EC 2.5.1.97]
  pseF (CAQ16704_1322): CMP-pseudaminic acid synthetase [K15899; EC 2.7.7.81]
  pglF (CAQ16704_1269): N-acetyl-hexosamine dehydratase [K15912; EC 4.2.1.135]
  pglE (CAQ16704_1268): N-acetyl-hexosamine aminotransferase [K15910; EC 2.6.1.34]
  pglD (CAQ16704_1267): N-acetyl-hexosamine acetyltransferase [K15913; EC 2.3.1.203]
  CAQ16704_0314: GDP-mannose 4,6-dehydratase [K15856; EC 1.1.1.281]

## Modules complete in this genome
  UDP-GlcNAc biosynthesis, prokaryotes, Fru-6P => UDP-GlcNAc (M00909)
  UDP-MurNAc biosynthesis, Fru-6P => UDP-MurNAc (M00995)
